Organism: Marivita geojedonensis. Proteins placed by automatic annotation (unreviewed entries).

Sub-pathway: D-glyceraldehyde 3-phosphate and glycerone phosphate from D-glucose
Step 2 of 4: glucose-6-phosphate isomerase (EC 5.3.1.9). Genes: pgi (MGEO_11200, A0A1X4NKI2)
  alpha-D-glucose 6-phosphate = beta-D-fructose 6-phosphate [RHEA:11816]

Sub-pathway: D-glyceraldehyde 3-phosphate from glycerone phosphate
Step 1 of 1: triose-phosphate isomerase (EC 5.3.1.1). Genes: tpiA (MGEO_06050, A0A1X4NNM4)
  D-glyceraldehyde 3-phosphate = dihydroxyacetone phosphate [RHEA:18585]

Sub-pathway: pyruvate from D-glyceraldehyde 3-phosphate
Step 2 of 5: phosphoglycerate kinase (EC 2.7.2.3). Genes: pgk (MGEO_05640, A0A1X4NNA3)
  (2R)-3-phosphoglycerate + ATP = (2R)-3-phospho-glyceroyl phosphate + ADP [RHEA:14801]
Step 3 of 5: phosphoglycerate mutase (2,3-diphosphoglycerate-dependent) (EC 5.4.2.11); phosphoglycerate mutase (2,3-diphosphoglycerate-independent) (EC 5.4.2.12). Genes: gpmI (MGEO_10205, A0A1X4NLR1)
  (2R)-2-phosphoglycerate = (2R)-3-phosphoglycerate [RHEA:15901]
Step 4 of 5: phosphopyruvate hydratase (EC 4.2.1.11). Genes: eno (MGEO_11145, A0A1X4NKF8)
  (2R)-2-phosphoglycerate = phosphoenolpyruvate + H2O [RHEA:10164]
Step 5 of 5: pyruvate kinase (EC 2.7.1.40). Genes: MGEO_18000 (A0A1X4NF76)
  pyruvate + ATP = phosphoenolpyruvate + ADP + H(+) [RHEA:18157]

Not placed at a step:
Other members. Genes: MGEO_09185 (A0A1X4NLR8)

Pathway: glycolysis (carbohydrate degradation) in Marivita geojedonensis.
